Pathway: Lipoic acid metabolism - Zygotorulaspora mrakii
KEGG pathway zmk00785
Organism: Zygotorulaspora mrakii (Eukaryotes > Fungi > Ascomycetes > Saccharomycetes)
Projected from a reference pathway through KEGG orthologs, so not all of it need apply to this organism.
Only part of this genome's gene assignments is listed here.
Class: Metabolism > Metabolism of cofactors and vitamins

Pyruvate oxidation, pyruvate => acetyl-CoA (module M00307, complete in this genome):
Step 1: Pyruvate + Thiamin diphosphate => 2-(alpha-Hydroxyethyl)thiamine diphosphate. Pyruvate + Thiamin diphosphate <=> 2-(alpha-Hydroxyethyl)thiamine diphosphate + CO2 (R00014, EC 1.2.4.1). Catalysed by pyruvate dehydrogenase E1 component subunit alpha: HG535_0G04590; pyruvate dehydrogenase E1 component subunit beta: HG535_0B03290.
Step 2: 2-(alpha-Hydroxyethyl)thiamine diphosphate + Enzyme N6-(lipoyl)lysine <=> [Dihydrolipoyllysine-residue acetyltransferase] S-acetyldihydrolipoyllysine + Thiamin diphosphate (R03270, EC 1.2.4.1). Catalysed by pyruvate dehydrogenase E1 component subunit alpha: HG535_0G04590; pyruvate dehydrogenase E1 component subunit beta: HG535_0B03290.
Step 3: [Dihydrolipoyllysine-residue acetyltransferase] S-acetyldihydrolipoyllysine => Acetyl-CoA + Enzyme N6-(dihydrolipoyl)lysine. Acetyl-CoA + Enzyme N6-(dihydrolipoyl)lysine <=> CoA + [Dihydrolipoyllysine-residue acetyltransferase] S-acetyldihydrolipoyllysine (R02569, EC 2.3.1.12). Catalysed by pyruvate dehydrogenase E2 component (dihydrolipoyllysine-residue acetyltransferase): HG535_0D02670.
  Alternative to steps 1-3: Pyruvate => Acetyl-CoA. Pyruvate + CoA + NAD+ <=> Acetyl-CoA + CO2 + NADH + H+ (R00209, EC 1.2.1.104). Catalysed by pyruvate dehydrogenase E1 component subunit alpha: HG535_0G04590; pyruvate dehydrogenase E1 component subunit beta: HG535_0B03290; dihydrolipoyl dehydrogenase: HG535_0H02190; pyruvate dehydrogenase E2 component (dihydrolipoyllysine-residue acetyltransferase): HG535_0D02670.
Step 4: Enzyme N6-(dihydrolipoyl)lysine <=> Enzyme N6-(lipoyl)lysine. Enzyme N6-(dihydrolipoyl)lysine + NAD+ <=> Enzyme N6-(lipoyl)lysine + NADH + H+ (R07618, EC 1.8.1.4). Catalysed by dihydrolipoyl dehydrogenase: HG535_0H02190.

Glycine cleavage system (module M00621, complete in this genome):
Step 1: Glycine + Lipoylprotein <=> [Protein]-S8-aminomethyldihydrolipoyllysine + CO2 (R03425, EC 1.4.4.2). Catalysed by glycine cleavage system P protein (glycine dehydrogenase): HG535_0A06770.
Step 2: [Protein]-S8-aminomethyldihydrolipoyllysine + Tetrahydrofolate <=> Dihydrolipoylprotein + 5,10-Methylenetetrahydrofolate + Ammonia (R04125, EC 2.1.2.10). Catalysed by glycine cleavage system T protein (aminomethyltransferase): HG535_0C01920.
Step 3: Dihydrolipoylprotein <=> Lipoylprotein. Dihydrolipoylprotein + NAD+ <=> Lipoylprotein + NADH + H+ (R03815, EC 1.8.1.4). Catalysed by dihydrolipoyl dehydrogenase: HG535_0H02190.
Step 4: From the substrate of step 2: Glycine + Tetrahydrofolate => Ammonia + 5,10-Methylenetetrahydrofolate. Glycine + Tetrahydrofolate + NAD+ <=> 5,10-Methylenetetrahydrofolate + Ammonia + CO2 + NADH + H+ (R01221, EC 1.4.1.27). Catalysed by glycine cleavage system P protein (glycine dehydrogenase): HG535_0A06770; dihydrolipoyl dehydrogenase: HG535_0H02190; glycine cleavage system T protein (aminomethyltransferase): HG535_0C01920; glycine cleavage system H protein: HG535_0E02310.

Lipoic acid biosynthesis, eukaryotes, octanoyl-ACP => dihydrolipoyl-H (module M00882, complete in this genome):
Step 1: Octanoyl-[acp] => [Glycine cleavage system H]-N6-octanoyl-L-lysine. Octanoyl-[acp] + Glycine cleavage system H <=> [Glycine cleavage system H]-N6-octanoyl-L-lysine + Acyl-carrier protein (R12428, EC 2.3.1.181). Catalysed by lipoyl(octanoyl) transferase 2: HG535_0F04530.
Step 2: [Glycine cleavage system H]-N6-octanoyl-L-lysine => Dihydrolipoylprotein. [Glycine cleavage system H]-N6-octanoyl-L-lysine + [Fe-S] cluster scaffold protein carrying a [4Fe-4S]2+ cluster + 2 S-Adenosyl-L-methionine + 2 Reduced [2Fe-2S] ferredoxin + 8 H+ <=> Dihydrolipoylprotein + [Fe-S] cluster scaffold protein + 2 Hydrogen sulfide + 4 Fe2+ + 2 L-Methionine + 2 5'-Deoxyadenosine + 2 Oxidized [2Fe-2S] ferredoxin (R12424, EC 2.8.1.8). Catalysed by lipoyl synthase: HG535_0A03900.

Further reactions:
  [Lipoyl-carrier protein E2]-N6-octanoyl-L-lysine => Enzyme N6-(dihydrolipoyl)lysine. [Lipoyl-carrier protein E2]-N6-octanoyl-L-lysine + [Fe-S] cluster scaffold protein carrying a [4Fe-4S]2+ cluster + 2 S-Adenosyl-L-methionine + 2 Reduced [2Fe-2S] ferredoxin + 8 H+ <=> Enzyme N6-(dihydrolipoyl)lysine + [Fe-S] cluster scaffold protein + 2 Hydrogen sulfide + 4 Fe2+ + 2 L-Methionine + 2 5'-Deoxyadenosine + 2 Oxidized [2Fe-2S] ferredoxin (R12423, EC 2.8.1.8). Catalysed by lipoyl synthase: HG535_0A03900.
  2-Oxoglutarate + Thiamin diphosphate => 3-Carboxy-1-hydroxypropyl-ThPP. 2-Oxoglutarate + Thiamin diphosphate <=> 3-Carboxy-1-hydroxypropyl-ThPP + CO2 (R00621, EC 1.2.4.2). Catalysed by 2-oxoglutarate dehydrogenase E1 component: HG535_0D02540.
  3-Carboxy-1-hydroxypropyl-ThPP + Enzyme N6-(lipoyl)lysine <=> [Dihydrolipoyllysine-residue succinyltransferase] S-succinyldihydrolipoyllysine + Thiamin diphosphate (R03316, EC 1.2.4.2). Catalysed by 2-oxoglutarate dehydrogenase E1 component: HG535_0D02540.
  [Dihydrolipoyllysine-residue succinyltransferase] S-glutaryldihydrolipoyllysine => Enzyme N6-(dihydrolipoyl)lysine + Glutaryl-CoA. Glutaryl-CoA + Enzyme N6-(dihydrolipoyl)lysine <=> CoA + [Dihydrolipoyllysine-residue succinyltransferase] S-glutaryldihydrolipoyllysine (R02571, EC 2.3.1.61). Catalysed by 2-oxoglutarate dehydrogenase E2 component (dihydrolipoamide succinyltransferase): HG535_0G03790.
  [Dihydrolipoyllysine-residue succinyltransferase] S-succinyldihydrolipoyllysine => Succinyl-CoA + Enzyme N6-(dihydrolipoyl)lysine. Succinyl-CoA + Enzyme N6-(dihydrolipoyl)lysine <=> CoA + [Dihydrolipoyllysine-residue succinyltransferase] S-succinyldihydrolipoyllysine (R02570, EC 2.3.1.61). Catalysed by 2-oxoglutarate dehydrogenase E2 component (dihydrolipoamide succinyltransferase): HG535_0G03790.

Modules complete in this genome:
  Glycine cleavage system (M00621)
  Pyruvate oxidation, pyruvate => acetyl-CoA (M00307)
  Lipoic acid biosynthesis, eukaryotes, octanoyl-ACP => dihydrolipoyl-H (M00882)
  Lipoic acid biosynthesis, octanoyl-CoA => dihydrolipoyl-E2 (M00884)
